Organism: Myotis brandtii. Proteins placed by automatic annotation (unreviewed entries).

Member: diphthine--ammonia ligase (EC 6.3.1.14). Genes: D623_10022191 (S7NQE2)
  diphthine-[translation elongation factor 2] + NH4(+) + ATP = diphthamide-[translation elongation factor 2] + AMP + diphosphate + H(+) [RHEA:19753]
Member: 2-(3-amino-3-carboxypropyl)histidine synthase (EC 2.5.1.108). Genes: D623_10015712 (S7MFV3)
  L-histidyl-[translation elongation factor 2] + S-adenosyl-L-methionine = 2-[(3S)-amino-3-carboxypropyl]-L-histidyl-[translation elongation factor 2] + S-methyl-5'-thioadenosine + H(+) [RHEA:36783]
Other members. Genes: D623_10008294 (S7MU63)

Pathway: peptidyl-diphthamide biosynthesis (protein modification) in Myotis brandtii.
